Target: Sema4g
Organism: Mus musculus (translated from human by orthology)
Identifier: Q9WUH7
Protein name: Semaphorin-4G

Regulation collected from pathway and interaction resources:
Lrrtm2 (Leucine-rich repeat transmembrane neuronal protein 2) acts on Sema4g [Cellinker, Wojtowicz2020; PMID 32822567]
Plxnb1 (Plexin-B1) acts on Sema4g [Cellinker; PMID 32589946]
Plxnb3 (Plexin-B3) acts on Sema4g [Cellinker; PMID 32589946]
Signalling regulators without a cited paper, each acts on Sema4g: Plxnb2 [Ramilowski2015]
Esr1 (Estrogen receptor) regulates transcription of Sema4g [HTRIdb; PMID 18414489]
Myc (Myc proto-oncogene protein) regulates transcription of Sema4g [HTRIdb; PMID 18414489]
Binding partners, no direction known: Trip13 [HPRD, SPIKE; PMID 16189514]